TNFRSF18
Organism: Macaca mulatta

Ligands in cell-cell communication lists:
1. SECTM1: listed by ConnectomeDB2025; inferred from the human pair; PMID 32769121
2. TNFSF18: listed by ConnectomeDB2025; inferred from the human pair; PMID 10037686, 10074428